Carbohydrate-active enzymes of one genome, by CAZy family (locus or protein name [GenBank protein]).
Glycoside Hydrolases (GH) in 15 proteins; GlycosylTransferases (GT) in 22 proteins; Carbohydrate Esterases (CE) in 4 proteins; Carbohydrate-Binding Modules (CBM) in 3 proteins

GH2
  HMPREF0573_10242 [ADI66561.1]
  HMPREF0573_10985 [ADI67304.1]
GH13
  HMPREF0573_10268 (MalL) [ADI66587.1]
  HMPREF0573_11118 [ADI67437.1]
GH20
  HMPREF0573_10216 [ADI66535.1]
GH31
  HMPREF0573_11597 (YicI) [ADI67916.1]
GH33
  HMPREF0573_10118 [ADI66437.1]
GH36
  HMPREF0573_10246 (RafA) [ADI66565.1]
GH77
  HMPREF0573_10190 [ADI66509.1]
GH112
  HMPREF0573_10220 [ADI66539.1]
GHnc
  HMPREF0573_10464 [ADI66783.1]
  HMPREF0573_10137 [ADI66456.1]
GT2
  HMPREF0573_10621 [ADI66940.1]
  HMPREF0573_11042 [ADI67361.1]
  HMPREF0573_11074 (RgpB) [ADI67393.1]
  HMPREF0573_11692 [ADI68011.1]
  HMPREF0573_10682 [ADI67001.1]
  HMPREF0573_11040 [ADI67359.1]
  HMPREF0573_11068 [ADI67387.1]
GT4
  HMPREF0573_11048 [ADI67367.1]
  HMPREF0573_11059 [ADI67378.1]
  HMPREF0573_11587 [ADI67906.1]
  HMPREF0573_11885 [ADI68204.1]
  HMPREF0573_11052 [ADI67371.1]
GT28
  HMPREF0573_11582 (MurG) [ADI67901.1]
GT35
  HMPREF0573_11112 [ADI67431.1]
GT39
  HMPREF0573_10467 [ADI66786.1]
GT51
  HMPREF0573_10708 [ADI67027.1]
  HMPREF0573_10751 [ADI67070.1]
GT119
  HMPREF0573_11581 [ADI67900.1]
  HMPREF0573_10643 [ADI66962.1]
GTnc
  HMPREF0573_11079 (possible fragment) [ADI67398.1]
  HMPREF0573_11053 [ADI67372.1]
  HMPREF0573_11055 [ADI67374.1]
CE4
  HMPREF0573_11294 [ADI67613.1]
CE7
  HMPREF0573_11899 (Axe1) [ADI68218.1]
CE9
  HMPREF0573_11107 [ADI67426.1]
  HMPREF0573_11307 (NagA) [ADI67626.1]
CBM48+GH13
  HMPREF0573_11119 (GlgB) [ADI67438.1]
  HMPREF0573_11766 (probable fragment) [ADI68085.1]
  HMPREF0573_11141 [ADI67460.1]

The entry described above is Mobiluncus curtisii ATCC 43063.